Peroxisome - Candidatus Protofrankia datiscae
KEGG pathway fsy04146
Organism: Candidatus Protofrankia datiscae (Prokaryotes > Bacteria > Actinomycetota > Protofrankia)
Projected from a reference pathway through KEGG orthologs, so not all of it need apply to this organism.
Class: Cellular Processes > Transport and catabolism

Genes:
* FsymDg_2660: Alpha-methylacyl-CoA racemase [K01796; EC 5.1.99.4]
* FsymDg_0180: Long-chain-fatty-acid--CoA ligase [K01897; EC 6.2.1.3]
* FsymDg_2880: Long-chain-fatty-acid--CoA ligase [K01897; EC 6.2.1.3]
* FsymDg_2903: Long-chain-fatty-acid--CoA ligase [K01897; EC 6.2.1.3]
* FsymDg_4262: Carnitine O-acetyltransferase [K00624; EC 2.3.1.7]
* FsymDg_1333: Alkylglycerone-phosphate synthase [K00803; EC 2.5.1.26]
* FsymDg_2370: HAD-superfamily subfamily IB hydrolase, TIGR01490 [K13356; EC 1.2.1.84]
* FsymDg_1919: isocitrate dehydrogenase, NADP-dependent [K00031; EC 1.1.1.42]
* FsymDg_2015: Hydroxymethylglutaryl-CoA lyase [K01640; EC 4.1.3.4]
* FsymDg_1299: Catalase [K03781; EC 1.11.1.6]
* FsymDg_2119: Manganese/iron superoxide dismutase [K04564; EC 1.15.1.1]
